L-methionine biosynthesis via salvage pathway in Desulfuromonas soudanensis

Class: Amino-acid biosynthesis. Proteins placed by automatic annotation (unreviewed entries).

Sub-pathway: S-methyl-5-thio-alpha-D-ribose 1-phosphate from S-methyl-5'-thioadenosine (phosphorylase route)
Step 1 of 1: S-methyl-5'-thioadenosine phosphorylase (EC 2.4.2.28). Genes: mtaP (DSOUD_1196, A0A0M4CZK7)
  S-methyl-5'-thioadenosine + phosphate = 5-(methylsulfanyl)-alpha-D-ribose 1-phosphate + adenine [RHEA:11852]

Sub-pathway: L-methionine from S-methyl-5-thio-alpha-D-ribose 1-phosphate
Step 1 of 6: S-methyl-5-thioribose-1-phosphate isomerase (EC 5.3.1.23). Genes: mtnA (DSOUD_0585, A0A0M5IMS4)
  5-(methylsulfanyl)-alpha-D-ribose 1-phosphate = 5-(methylsulfanyl)-D-ribulose 1-phosphate [RHEA:19989]
